A KEGG organism pathway
Organism: Alkalihalophilus pseudofirmus (Prokaryotes > Bacteria > Bacilli > Alkalihalophilus)
Derived from the reference map by orthology, which does not show that the pathway is active here.

Reactions
- 3-Oxo-OPC8-CoA => OPC6-CoA. OPC6-CoA + Acetyl-CoA <=> CoA + 3-Oxo-OPC8-CoA (R07891, EC 2.3.1.16). Catalysed by acetyl-CoA acyltransferase: fadA (BpOF4_05115), BpOF4_18515.
- 3-Oxo-OPC6-CoA => OPC4-CoA. OPC4-CoA + Acetyl-CoA <=> CoA + 3-Oxo-OPC6-CoA (R07895, EC 2.3.1.16). Catalysed by acetyl-CoA acyltransferase: fadA, BpOF4_18515.
- 3-Oxo-OPC4-CoA => (+)-7-Isojasmonic acid CoA. (+)-7-Isojasmonic acid CoA + Acetyl-CoA <=> CoA + 3-Oxo-OPC4-CoA (R07899, EC 2.3.1.16). Catalysed by acetyl-CoA acyltransferase: fadA, BpOF4_18515.

Name of this pathway: alpha-Linolenic acid metabolism - Alkalihalophilus pseudofirmus
KEGG pathway bpf00592
Class: Metabolism > Lipid metabolism
